Mugineic acid biosynthesis

Organism: Chondrus crispus
Source: Plant Reactome R-CCR-9025754

Inferred computationally, by protein orthology, from the curated rice pathway; names of forms and residue numbers follow that pathway's proteins.

Part of: Response to iron deficiency

Steps:

1. Synthesis of SAM
Reaction: L-Met + H2O + ATP => PPi + AdoMet + Pi
Compartment: cytosol
Enzyme or catalyst: SAM Synthase, methionine adenosyltransferase activity (EC 2.5.1.6)
Where:
  L-Met = L-methionine zwitterion
  AdoMet = S-adenosyl-L-methionine zwitterion
  SAM Synthase = any of CHC_T00008826001, Homologues of SAM Synthase
  Homologues of SAM Synthase = any of CHC_T00006499001, CHC_T00001840001, CHC_T00008353001, CHC_T00008826001, CHC_T00002078001, CHC_T00006961001

Participating genes (6): CHC_T00001840001, CHC_T00002078001, CHC_T00006499001, CHC_T00006961001, CHC_T00008353001, CHC_T00008826001